Protein ubiquitination in Ophiocordyceps camponoti-floridani

Class: Protein modification. Proteins placed by automatic annotation (unreviewed entries).

Other members. Genes: GQ602_006139 (A0A8H4Q2N9), GQ602_006048 (A0A8H4Q2R4), GQ602_003101 (A0A8H4Q7J7), GQ602_001681 (A0A8H4Q913), GQ602_000056 (A0A8H4QBR8), GQ602_000494 (A0A8H4QC83), GQ602_006517 (A0A8H4VAT9), GQ602_006565 (A0A8H4VB20), GQ602_006098 (A0A8H4VBH2), GQ602_006277 (A0A8H4VBK6), GQ602_004664 (A0A8H4VC84), GQ602_005041 (A0A8H4VCP4), GQ602_003675 (A0A8H4VEN0), GQ602_002255 (A0A8H4VF71), GQ602_000948 (A0A8H4VGY2)
